Inorganic Ion Transport and Metabolism in Rhodoferax ferrireducens T118 DSM 15236
Subsystem of EMBL GEMs Rhodoferax ferrireducens T118 DSM 15236, a genome-scale metabolic model of Rhodoferax ferrireducens T118 DSM 15236. It holds 44 reactions and 33 genes.
The model file names no subsystems; reactions are grouped by the subsystem or pathway that their identifiers have in BiGG, VMH, KEGG or MetaCyc, so a group may be only a fragment of its pathway.

1. Calcium / sodium antiporter (1:1) (CAt6pp)
   Calcium [cytosol] + Sodium [periplasm] <=> Sodium [cytosol] + Calcium [periplasm]
   Genes: WP_011463443.1

2. Chloride transport out via proton antiport (2:1) (periplasm) (CLt3_2pp)
   H+ [cytosol] + 2 Chloride [periplasm] => 2 Chloride [cytosol] + H+ [periplasm]
   Genes: WP_011463460.1

3. FMNH2-dependent monooxygenase (FDMO), EC 1.14.14.5
   Reduced FMN + Isethionic acid + O2 => FMN + Glycolaldehyde + H+ + H2O + Sulfite  (cytosol)
   Genes: WP_011464074.1

4. FMNH2-dependent monooxygenase (methanesulfonate) (FDMO2), EC 1.14.14.5
   Reduced FMN + Methanesulfonate + O2 => Formaldehyde + FMN + H+ + H2O + Sulfite  (cytosol)
   Genes: WP_011464074.1

5. FMNH2-dependent monooxygenase (ethanesulfonate) (FDMO3)
   Ethanesulfonate + Reduced FMN + O2 => Acetaldehyde + FMN + H+ + H2O + Sulfite  (cytosol)
   Genes: WP_011464074.1

6. FMNH2-dependent monooxygenase (butanesulfonate) (FDMO4), EC 1.14.14.5
   Butanesulfonate + Reduced FMN + O2 => Butanal + FMN + H+ + H2O + Sulfite  (cytosol)
   Genes: WP_011464074.1

7. FMNH2-dependent monooxygenase (sulfoacetate) (FDMO6)
   Reduced FMN + O2 + Sulfoacetate => FMN + Glyoxylate + H+ + H2O + Sulfite  (cytosol)
   Genes: WP_011464074.1

8. Iron (III) transport via ABC system (periplasm to cytoplasm) (FE3abcpp), EC 3.6.3.30
   ATP [cytosol] + H2O [cytosol] + Fe3+ [periplasm] => ADP [cytosol] + Fe3+ [cytosol] + H+ [cytosol] + Phosphate [cytosol]
   Genes: WP_011463894.1 and WP_011465036.1 and WP_011465516.1

9. Fe-enterobactin transport via ABC system (periplasm) (FEENTERabcpp), EC 3.6.3.34
   ATP [cytosol] + H2O [cytosol] + Fe-enterobactin [periplasm] => ADP [cytosol] + Fe-enterobactin [cytosol] + H+ [cytosol] + Phosphate [cytosol]

10. Fe-enterobactin reduction (Fe(III)-unloading) (FEENTERR1)
   FADH2 + 2 Fe-enterobactin => 2 Enterochelin + FAD + 2 Fe2+ + 2 H+  (cytosol)

11. Enterochelin Esterase (ENTERES), EC 3.1.1
   Enterochelin + 3 H2O => 3 2,3-dihydroxybenzoylserine + 3 H+  (cytosol)

12. Iron (Fe+2) transport out via proton antiport (periplasm) (FE2t3pp)
   Fe2+ [cytosol] + H+ [periplasm] => H+ [cytosol] + Fe2+ [periplasm]
   Genes: WP_011463052.1

13. Iron (II) transport via ABC system (periplasm) (FE2abcpp)
   ATP [cytosol] + H2O [cytosol] + Fe2+ [periplasm] => ADP [cytosol] + Fe2+ [cytosol] + H+ [cytosol] + Phosphate [cytosol]
   Genes: WP_011464041.1 or WP_011464587.1 or WP_011464883.1

14. Enterochelin transport (secretion periplasm) (FEENTERtex)
   Enterochelin [periplasm] + H+ [periplasm] => H+ [cytosol] + Enterochelin [extracellular space]
   Genes: WP_011462907.1 or WP_011464888.1

15. Magnesium (+2) transport in via diffusion (MG2tpp)
   Magnesium [periplasm] => Magnesium [cytosol]
   Genes: WP_011466011.1

16. Magnesium (Mg+2) ABC transporter (ubtake, periplasm) (MG2uabcpp), EC 3.6.3.2
   ATP [cytosol] + H2O [cytosol] + Magnesium [periplasm] => ADP [cytosol] + H+ [cytosol] + Magnesium [cytosol] + Phosphate [cytosol]
   Genes: WP_011462818.1 or WP_011463963.1

17. Manganese (Mn+2) transport out via proton antiport (periplasm) (MN2t3pp)
   Mn2+ [cytosol] + H+ [periplasm] => H+ [cytosol] + Mn2+ [periplasm]
   Genes: WP_011463052.1 or WP_011465909.1

18. Molybdate transport via ABC system (periplasm) (MOBDabcpp), EC 3.6.3.29
   ATP [cytosol] + H2O [cytosol] + Molybdate [periplasm] => ADP [cytosol] + H+ [cytosol] + Molybdate [cytosol] + Phosphate [cytosol]
   Genes: WP_011464056.1 and WP_011464057.1 and WP_011464058.1 and WP_011464078.1

19. Sodium proton antiporter (H:NA is 2) (periplasm) (NAt3_2pp)
   Sodium [cytosol] + 2 H+ [periplasm] => 2 H+ [cytosol] + Sodium [periplasm]
   Genes: WP_011464867.1

20. Sodium transport out via proton antiport (cytoplasm to periplasm) (NAt3pp)
   Sodium [cytosol] + H+ [periplasm] => H+ [cytosol] + Sodium [periplasm]
   Genes: WP_011463408.1 or WP_011463522.1

21. Ammonia reversible transport (periplasm) (NH4tpp)
   Ammonium [periplasm] <=> Ammonium [cytosol]
   Genes: WP_041790050.1 (can also be spontaneous)

22. NO transport (diffusion) (NOtpp)
   Nitric oxide [periplasm] <=> Nitric oxide [cytosol]
   Genes: none (spontaneous)

23. Phosphate reversible transport via symport (periplasm) (PIt2rpp)
   H+ [periplasm] + Phosphate [periplasm] <=> H+ [cytosol] + Phosphate [cytosol]
   Genes: WP_011463700.1

24. Phosphate transport via ABC system (uptake, periplasm) (PIuabcpp), EC 3.6.3.27
   ATP [cytosol] + H2O [cytosol] + Phosphate [periplasm] => ADP [cytosol] + H+ [cytosol] + 2 Phosphate [cytosol]
   Genes: WP_011462904.1 and WP_011462905.1 and WP_011462906.1 and WP_011462907.1

25. Salmochelin S4 Fe III transport via ABC system periplasm (SALCHS4FEabcpp)
   ATP [cytosol] + H2O [cytosol] + Salmochelin-S4-Fe-III [periplasm] => ADP [cytosol] + H+ [cytosol] + Phosphate [cytosol] + Salmochelin-S4-Fe-III [cytosol]

26. Salmochelin S4 Fe III reduction Fe III unloading (SALCHS4FER1)
   FADH2 + 2 Salmochelin-S4-Fe-III => FAD + 2 Fe2+ + 2 H+ + 2 Salmochelin-S4  (cytosol)

27. Salmochelin S4 transport secretion periplasm (SALCHS4tex)
   H+ [periplasm] + Salmochelin-S4 [periplasm] => H+ [cytosol] + Salmochelin-S4 [extracellular space]

28. Sulfate transport via ABC system (periplasm) (SULabcpp), EC 3.6.3.25
   ATP [cytosol] + H2O [cytosol] + Sulfate [periplasm] => ADP [cytosol] + H+ [cytosol] + Phosphate [cytosol] + Sulfate [cytosol]
   Genes: WP_011464056.1 and WP_011464057.1 and WP_011464058.1 and WP_011464078.1

29. Thiosulfate transport via ABC system (periplasm) (TSULabcpp), EC 3.6.3.25
   ATP [cytosol] + H2O [cytosol] + Thiosulfate [periplasm] => ADP [cytosol] + H+ [cytosol] + Phosphate [cytosol] + Thiosulfate [cytosol]
   Genes: WP_011464056.1 and WP_011464057.1 and WP_011464058.1 and WP_011464078.1

30. Cadmium (Cd+2) transport out via proton antiport (periplasm) (CD2t3pp)
   Cadmium [cytosol] + H+ [periplasm] => H+ [cytosol] + Cadmium [periplasm]
   Genes: WP_011463052.1 or WP_011465909.1

31. Cadmium (+2) transport in via permease (no H+) (CD2tpp)
   Cadmium [periplasm] => Cadmium [cytosol]

32. Cobalt (Co+2) transport out via proton antiport (periplasm) (COBALT2t3pp)
   Co2+ [cytosol] + H+ [periplasm] => H+ [cytosol] + Co2+ [periplasm]
   Genes: WP_011463052.1 or WP_011465909.1

33. Cobalt transport in via permease (no H+) (COBALT2tpp)
   Co2+ [periplasm] => Co2+ [cytosol]
   Genes: WP_011466011.1

34. Copper (Cu+2) ABC transporter (periplasm) (CU2abcpp), EC 3.6.3.4
   ATP [cytosol] + Cu2+ [cytosol] + H2O [cytosol] => ADP [cytosol] + H+ [cytosol] + Phosphate [cytosol] + Cu2+ [periplasm]
   Genes: WP_011462359.1

35. Copper transport in via permease (no H+) (CU2tpp)
   Cu2+ [periplasm] => Cu2+ [cytosol]

36. Potassium transport in via proton symport (periplasm) (Kt2pp)
   H+ [periplasm] + Potassium [periplasm] => H+ [cytosol] + Potassium [cytosol]
   Genes: WP_011463087.1

37. Potassium transport out via proton antiport (periplasm) (Kt3pp)
   Potassium [cytosol] + H+ [periplasm] => H+ [cytosol] + Potassium [periplasm]
   Genes: WP_011463522.1 or WP_011464827.1 or WP_041791108.1

38. Nickle (Ni+2) transport out via proton antiport (periplasm) (NI2t3pp)
   Nickel [cytosol] + H+ [periplasm] => H+ [cytosol] + Nickel [periplasm]
   Genes: WP_011463052.1 or WP_011465909.1

39. Nickel (+2) transport in via permease (no H+) (NI2tpp)
   Nickel [periplasm] => Nickel [cytosol]
   Genes: WP_011466011.1

40. Nickel transport via ABC system (uptake, periplasm) (NI2uabcpp), EC 3.6.3.24
   ATP [cytosol] + H2O [cytosol] + Nickel [periplasm] => ADP [cytosol] + H+ [cytosol] + Nickel [cytosol] + Phosphate [cytosol]
   Genes: WP_011462818.1

41. Nitrite transport in via proton symport, reversible (periplasm) (NO2t2rpp)
   H+ [periplasm] + Nitrite [periplasm] <=> H+ [cytosol] + Nitrite [cytosol]
   Genes: WP_011465069.1

42. Nitrate transport in via nitrite antiport (periplasm) (NO3t7pp)
   Nitrite [cytosol] + Nitrate [periplasm] => Nitrate [cytosol] + Nitrite [periplasm]
   Genes: WP_011465069.1

43. Zinc (Zn+2) transport out via proton antiport (periplasm) (ZN2t3pp)
   Zinc [cytosol] + H+ [periplasm] => H+ [cytosol] + Zinc [periplasm]
   Genes: WP_011463052.1 or WP_011465909.1

44. Zinc transport in via permease (no H+) (ZN2tpp)
   Zinc [periplasm] => Zinc [cytosol]

Genes: WP_011463443.1, WP_011463052.1, WP_011465909.1, WP_011463460.1, WP_011466011.1, WP_011462359.1, WP_011464074.1, WP_011464041.1, WP_011464587.1, WP_011464883.1, WP_011463894.1, WP_011465036.1, WP_011465516.1, WP_011462907.1, WP_011464888.1, WP_011463087.1, WP_011463522.1, WP_011464827.1, WP_041791108.1, WP_011462818.1, WP_011463963.1, WP_011464056.1, WP_011464057.1, WP_011464058.1, WP_011464078.1, WP_011464867.1, WP_011463408.1, WP_041790050.1, WP_011465069.1, WP_011463700.1, WP_011462904.1, WP_011462905.1, WP_011462906.1